Acetyl-CoA biosynthesis in Clostridium tarantellae

Class: Metabolic intermediate biosynthesis. Proteins placed by automatic annotation (unreviewed entries).

Sub-pathway: acetyl-CoA from acetate
Step 1 of 2: acetate kinase (EC 2.7.2.1). Genes: ackA (GBZ86_10365, A0A6I1ML82)
  acetate + ATP = acetyl phosphate + ADP [RHEA:11352]
